Organism: Methylophaga muralis. Proteins placed by automatic annotation (unreviewed entries).

Sub-pathway: protein N(6)-(lipoyl)lysine from octanoyl-[acyl-carrier-protein]
Step 1 of 2: lipoyl(octanoyl) transferase (EC 2.3.1.181). Genes: lipB (A9E74_01043, A0A1E3GUS7)
  octanoyl-[ACP] + L-lysyl-[protein] = N(6)-octanoyl-L-lysyl-[protein] + holo-[ACP] + H(+) [RHEA:17665]
Step 2 of 2: lipoyl synthase (EC 2.8.1.8). Genes: lipA (A9E74_01042, A0A1E3GTQ8)
  [[Fe-S] cluster scaffold protein carrying a second [4Fe-4S](2+) cluster] + N(6)-octanoyl-L-lysyl-[protein] + 2 oxidized [2Fe-2S]-[ferredoxin] + 2 S-adenosyl-L-methionine + 4 H(+) = [[Fe-S] cluster scaffold protein] + N(6)-[(R)-dihydrolipoyl]-L-lysyl-[protein] + 4 Fe(3+) + 2 hydrogen sulfide + 2 5'-deoxyadenosine + 2 L-methionine + 2 reduced [2Fe-2S]-[ferredoxin] [RHEA:16585]

Pathway: protein lipoylation via endogenous pathway (protein modification) in Methylophaga muralis.
